Protein glycosylation in Penicillium brasilianum

Class: Protein modification. Proteins placed by automatic annotation (unreviewed entries).

Member: UDP-N-acetylglucosamine--dolichyl-phosphate N-acetylglucosaminephosphotransferase (EC 2.7.8.15). Genes: PMG11_00239 (A0A0F7TBE9)
  a di-trans,poly-cis-dolichyl phosphate + UDP-N-acetyl-alpha-D-glucosamine = an N-acetyl-alpha-D-glucosaminyl-diphospho-di-trans,poly-cis-dolichol + UMP [RHEA:13289]
Member: dolichyldiphosphatase (EC 3.6.1.43). Genes: PMG11_08151 (A0A0F7TVW8)
  a di-trans,poly-cis-dolichyl diphosphate + H2O = a di-trans,poly-cis-dolichyl phosphate + phosphate + H(+) [RHEA:14385]
Member: dolichyl-phosphate-mannose--protein mannosyltransferase (EC 2.4.1.109). Genes: PMG11_03329 (A0A0F7V9L6)
  a di-trans,poly-cis-dolichyl beta-D-mannosyl phosphate + L-seryl-[protein] = 3-O-(alpha-D-mannosyl)-L-seryl-[protein] + a di-trans,poly-cis-dolichyl phosphate + H(+) [RHEA:17377]
  a di-trans,poly-cis-dolichyl beta-D-mannosyl phosphate + L-threonyl-[protein] = 3-O-(alpha-D-mannosyl)-L-threonyl-[protein] + a di-trans,poly-cis-dolichyl phosphate + H(+) [RHEA:53396]
Member: dolichyl-phosphate beta-D-mannosyltransferase (EC 2.4.1.83). Genes: PMG11_02673 (A0A0F7TNE9)
  a di-trans,poly-cis-dolichyl phosphate + GDP-alpha-D-mannose = a di-trans,poly-cis-dolichyl beta-D-mannosyl phosphate + GDP [RHEA:21184]
Member: dolichyl-diphosphooligosaccharide--protein glycotransferase (EC 2.4.99.18). Genes: PMG11_03317 (A0A0F7VD69)
  a di-trans,poly-cis-dolichyl diphosphooligosaccharide + L-asparaginyl-[protein] = N(4)-(oligosaccharide-(1->4)-N-acetyl-beta-D-glucosaminyl-(1->4)-N-acetyl-beta-D-glucosaminyl)-L-asparaginyl-[protein] + a di-trans,poly-cis-dolichyl diphosphate + H(+) [RHEA:22980]
Member: GDP-Man:Man2GlcNAc2-PP-dolichol alpha-1,6-mannosyltransferase (EC 2.4.1.257); GDP-Man:Man1GlcNAc2-PP-dolichol alpha-1,3-mannosyltransferase (EC 2.4.1.132). Genes: PMG11_07391 (A0A0F7TPU1)
  an alpha-D-Man-(1->3)-beta-D-Man-(1->4)-beta-D-GlcNAc-(1->4)-alpha-D-GlcNAc-diphospho-di-trans,poly-cis-dolichol + GDP-alpha-D-mannose = an alpha-D-Man-(1->3)-[alpha-D-Man-(1->6)]-beta-D-Man-(1->4)-beta-D-GlcNAc-(1->4)-alpha-D-GlcNAc-diphospho-di-trans,poly-cis-dolichol + GDP + H(+) [RHEA:29519]
  a beta-D-Man-(1->4)-beta-D-GlcNAc-(1->4)-alpha-D-GlcNAc-diphospho-di-trans,poly-cis-dolichol + GDP-alpha-D-mannose = an alpha-D-Man-(1->3)-beta-D-Man-(1->4)-beta-D-GlcNAc-(1->4)-alpha-D-GlcNAc-diphospho-di-trans,poly-cis-dolichol + GDP + H(+) [RHEA:29515]
Member: GDP-Man:Man3GlcNAc2-PP-dolichol alpha-1,2-mannosyltransferase (EC 2.4.1.131). Genes: PMG11_00776 (A0A0F7THL3)
  an alpha-D-Man-(1->3)-[alpha-D-Man-(1->6)]-beta-D-Man-(1->4)-beta-D-GlcNAc-(1->4)-alpha-D-GlcNAc-diphospho-di-trans,poly-cis-dolichol + 2 GDP-alpha-D-mannose = an alpha-D-Man-(1->2)-alpha-D-Man-(1->2)-alpha-D-Man-(1->3)-[alpha-D-Man-(1->6)]-beta-D-Man-(1->4)-beta-D-GlcNAc-(1->4)-alpha-D-GlcNAc-diphospho-di-trans,poly-cis-dolichol + 2 GDP + 2 H(+) [RHEA:29523]
Member: dolichyl-P-Man:Man5GlcNAc2-PP-dolichol alpha-1,3-mannosyltransferase (EC 2.4.1.258). Genes: PMG11_07236 (A0A0F7TT28)
  an alpha-D-Man-(1->2)-alpha-D-Man-(1->2)-alpha-D-Man-(1->3)-[alpha-D-Man-(1->6)]-beta-D-Man-(1->4)-beta-D-GlcNAc-(1->4)-alpha-D-GlcNAc-diphospho-di-trans,poly-cis-dolichol + a di-trans,poly-cis-dolichyl beta-D-mannosyl phosphate = an alpha-D-Man-(1->2)-alpha-D-Man-(1->2)-alpha-D-Man-(1->3)-[alpha-D-Man-(1->3)-alpha-D-Man-(1->6)]-beta-D-Man-(1->4)-beta-D-GlcNAc-(1->4)-alpha-D-GlcNAc-diphospho-di-trans,poly-cis-dolichol + a di-trans,poly-cis-dolichyl phosphate + H(+) [RHEA:29527]
Member: dolichyl-P-Man:Man7GlcNAc2-PP-dolichol alpha-1,6-mannosyltransferase (EC 2.4.1.260). Genes: PMG11_04680 (A0A0F7VJK1)
  an alpha-D-Man-(1->2)-alpha-D-Man-(1->2)-alpha-D-Man-(1->3)-[alpha-D-Man-(1->2)-alpha-D-Man-(1->3)-alpha-D-Man-(1->6)]-beta-D-Man-(1->4)-beta-D-GlcNAc-(1->4)-alpha-D-GlcNAc-diphospho-di-trans,poly-cis-dolichol + a di-trans,poly-cis-dolichyl beta-D-mannosyl phosphate = an alpha-D-Man-(1->2)-alpha-D-Man-(1->2)-alpha-D-Man-(1->3)-[alpha-D-Man-(1->2)-alpha-D-Man-(1->3)-[alpha-D-Man-(1->6)]-alpha-D-Man-(1->6)]-beta-D-Man-(1->4)-beta-D-GlcNAc-(1->4)-alpha-D-GlcNAc-diphospho-di-trans,poly-cis-dolichol + a di-trans,poly-cis-dolichyl phosphate + H(+) [RHEA:29535]
Member: dolichyl-P-Glc:Glc2Man9GlcNAc2-PP-dolichol alpha-1,2-glucosyltransferase (EC 2.4.1.256). Genes: PMG11_00256 (A0A0F7TG05)
  an alpha-D-Glc-(1->3)-alpha-D-Glc-(1->3)-alpha-D-Man-(1->2)-alpha-D-Man-(1->2)-alpha-D-Man-(1->3)-[alpha-D-Man-(1->2)-alpha-D-Man-(1->3)-[alpha-D-Man-(1->2)-alpha-D-Man-(1->6)]-alpha-D-Man-(1->6)]-beta-D-Man-(1->4)-beta-D-GlcNAc-(1->4)-alpha-D-GlcNAc-diphospho-di-trans,poly-cis-dolichol + a di-trans,poly-cis-dolichyl beta-D-glucosyl phosphate = a alpha-D-Glc-(1->2)-alpha-D-Glc-(1->3)-alpha-D-Glc-(1->3)-alpha-D-Man-(1->2)-alpha-D-Man-(1->2)-alpha-D-Man-(1->3)-[alpha-D-Man-(1->2)-alpha-D-Man-(1->3)-[alpha-D-Man-(1->2)-alpha-D-Man-(1->6)]-alpha-D-Man-(1->6)]-beta-D-Man-(1->4)-beta-D-GlcNAc-(1->4)-alpha-D-GlcNAc-diphospho-di-trans,poly-cis-dolichol + a di-trans,poly-cis-dolichyl phosphate + H(+) [RHEA:29543]
Member: dolichyl-P-Glc:Glc1Man9GlcNAc2-PP-dolichol alpha-1,3-glucosyltransferase (EC 2.4.1.265). Genes: PMG11_06845 (A0A0F7TN94)
  an alpha-D-Glc-(1->3)-alpha-D-Man-(1->2)-alpha-D-Man-(1->2)-alpha-D-Man-(1->3)-[alpha-D-Man-(1->2)-alpha-D-Man-(1->3)-[alpha-D-Man-(1->2)-alpha-D-Man-(1->6)]-alpha-D-Man-(1->6)]-beta-D-Man-(1->4)-beta-D-GlcNAc-(1->4)-alpha-D-GlcNAc-diphospho-di-trans,poly-cis-dolichol + a di-trans,poly-cis-dolichyl beta-D-glucosyl phosphate = an alpha-D-Glc-(1->3)-alpha-D-Glc-(1->3)-alpha-D-Man-(1->2)-alpha-D-Man-(1->2)-alpha-D-Man-(1->3)-[alpha-D-Man-(1->2)-alpha-D-Man-(1->3)-[alpha-D-Man-(1->2)-alpha-D-Man-(1->6)]-alpha-D-Man-(1->6)]-beta-D-Man-(1->4)-beta-D-GlcNAc-(1->4)-alpha-D-GlcNAc-diphospho-di-trans,poly-cis-dolichol + a di-trans,poly-cis-dolichyl phosphate + H(+) [RHEA:31307]
Member: ditrans,polycis-polyprenyl diphosphate synthase [(2E,6E)-farnesyl diphosphate specific] (EC 2.5.1.87). Genes: PMG11_10239 (A0A0F7U0F4)
  n isopentenyl diphosphate + (2E,6E)-farnesyl diphosphate = a di-trans,poly-cis-polyprenyl diphosphate + n diphosphate [RHEA:53008]
Member: dolichyl-phosphate-mannose--protein mannosyltransferase (EC 2.4.1.109). Genes: PMG11_01022 (A0A0F7TGS6), PMG11_05638 (A0A0F7TM02)
  a di-trans,poly-cis-dolichyl beta-D-mannosyl phosphate + L-threonyl-[protein] = 3-O-(alpha-D-mannosyl)-L-threonyl-[protein] + a di-trans,poly-cis-dolichyl phosphate + H(+) [RHEA:53396]
  a di-trans,poly-cis-dolichyl beta-D-mannosyl phosphate + L-seryl-[protein] = 3-O-(alpha-D-mannosyl)-L-seryl-[protein] + a di-trans,poly-cis-dolichyl phosphate + H(+) [RHEA:17377]
Member: mannosyl-oligosaccharide 1,2-alpha-mannosidase (EC 3.2.1.113). Genes: PMG11_00817 (A0A0F7TCS5), PMG11_03913 (A0A0F7VES4)
  N(4)-(alpha-D-Man-(1->2)-alpha-D-Man-(1->2)-alpha-D-Man-(1->3)-[alpha-D-Man-(1->2)-alpha-D-Man-(1->3)-[alpha-D-Man-(1->2)-alpha-D-Man-(1->6)]-alpha-D-Man-(1->6)]-beta-D-Man-(1->4)-beta-D-GlcNAc-(1->4)-beta-D-GlcNAc)-L-asparaginyl-[protein] (N-glucan mannose isomer 9A1,2,3B1,2,3) + 4 H2O = N(4)-(alpha-D-Man-(1->3)-[alpha-D-Man-(1->3)-[alpha-D-Man-(1->6)]-alpha-D-Man-(1->6)]-beta-D-Man-(1->4)-beta-D-GlcNAc-(1->4)-beta-D-GlcNAc)-L-asparaginyl-[protein] (N-glucan mannose isomer 5A1,2) + 4 beta-D-mannose [RHEA:56008]
  N(4)-(alpha-D-Man-(1->2)-alpha-D-Man-(1->2)-alpha-D-Man-(1->3)-[alpha-D-Man-(1->3)-[alpha-D-Man-(1->2)-alpha-D-Man-(1->6)]-alpha-D-Man-(1->6)]-beta-D-Man-(1->4)-beta-D-GlcNAc-(1->4)-beta-D-GlcNAc)-L-asparaginyl-[protein] (N-glucan mannose isomer 8A1,2,3B1,3) + 3 H2O = N(4)-(alpha-D-Man-(1->3)-[alpha-D-Man-(1->3)-[alpha-D-Man-(1->6)]-alpha-D-Man-(1->6)]-beta-D-Man-(1->4)-beta-D-GlcNAc-(1->4)-beta-D-GlcNAc)-L-asparaginyl-[protein] (N-glucan mannose isomer 5A1,2) + 3 beta-D-mannose [RHEA:56028]
Member: polyprenal reductase (EC 1.3.1.94). Genes: PMG11_00589 (A0A0F7TCY0)
  a di-trans,poly-cis-dolichal + NADP(+) = a di-trans,poly-cis-polyprenal + NADPH + H(+) [RHEA:80727]
Other members. Genes: PMG11_00873 (A0A0F7TCV1), PMG11_00296 (A0A0F7TET1), PMG11_01528 (A0A0F7TFH2), PMG11_00961 (A0A0F7TGL5), PMG11_00538 (A0A0F7TGU7), PMG11_01783 (A0A0F7TJ99), PMG11_01871 (A0A0F7TJI6), PMG11_01467 (A0A0F7TJK2), PMG11_02208 (A0A0F7TKL7), PMG11_05686 (A0A0F7TMA2), PMG11_08086 (A0A0F7TUI8), PMG11_09072 (A0A0F7TYP7), PMG11_04022 (A0A0F7VBJ9), PMG11_04581 (A0A0F7VD51)
